# Propanoate metabolism - Bacillus velezensis YAU B9601-Y2
KEGG pathway bya00640
Organism: Bacillus velezensis YAU B9601-Y2 (Prokaryotes > Bacteria > Bacilli > Bacillus)
Genes are placed on KEGG's reference pathway by orthology. The organism may not use every step.
Class: Metabolism > Carbohydrate metabolism

Reactions:
  3-Oxopropanoate => Acetyl-CoA. 3-Oxopropanoate + CoA + NAD+ <=> Acetyl-CoA + CO2 + NADH + H+ (R00705, EC 1.2.1.18, 1.2.1.27). Catalysed by malonate-semialdehyde dehydrogenase (acetylating) / methylmalonate-semialdehyde dehydrogenase: iolA (BANAU_3862).
  3-Oxopropanoate => Acetyl-CoA. 3-Oxopropanoate + CoA + NADP+ <=> Acetyl-CoA + CO2 + NADPH + H+ (R00706, EC 1.2.1.18). Catalysed by malonate-semialdehyde dehydrogenase (acetylating) / methylmalonate-semialdehyde dehydrogenase: iolA.
  (S)-Methylmalonyl-CoA <=> (R)-Methylmalonyl-CoA. (R)-Methylmalonyl-CoA <=> (S)-Methylmalonyl-CoA (R02765, EC 5.1.99.1). Catalysed by methylmalonyl-CoA/ethylmalonyl-CoA epimerase: yqjC (BANAU_2375).
  2-Methylcitrate => (Z)-But-2-ene-1,2,3-tricarboxylate. 2-Methylcitrate <=> (Z)-But-2-ene-1,2,3-tricarboxylate + H2O (R04424, EC 4.2.1.79). Catalysed by 2-methylcitrate dehydratase: prpD (BANAU_2393).
  (2S,3R)-3-Hydroxybutane-1,2,3-tricarboxylate <=> Succinate. (2S,3R)-3-Hydroxybutane-1,2,3-tricarboxylate <=> Pyruvate + Succinate (R00409, EC 4.1.3.30). Catalysed by methylisocitrate lyase: prpB (BANAU_2392).
  Propanoyl-CoA <=> Propionyladenylate. Propionyladenylate + CoA <=> AMP + Propanoyl-CoA (R00926, EC 6.2.1.1). Catalysed by acetyl-CoA synthetase: acsA1 (BANAU_2867), acsA3 (BANAU_2894).
  Propionyladenylate <=> Propanoate. ATP + Propanoate <=> Diphosphate + Propionyladenylate (R01354, EC 6.2.1.1). Catalysed by acetyl-CoA synthetase: acsA1, acsA3.
  Propanoyl phosphate <=> Propanoyl-CoA. Propanoyl-CoA + Orthophosphate <=> Propanoyl phosphate + CoA (R00921, EC 2.3.1.8). Catalysed by phosphate acetyltransferase: eutD (BANAU_3667).
  Thiamin diphosphate + 2-Oxobutanoate => 2-(alpha-Hydroxypropyl)thiamine diphosphate. 2-Oxobutanoate + Thiamin diphosphate <=> 2-(alpha-Hydroxypropyl)thiamine diphosphate + CO2 (R10996, EC 1.2.4.4). Catalysed by 2-oxoisovalerate dehydrogenase E1 component subunit alpha: bkdAA (BANAU_2385); 2-oxoisovalerate dehydrogenase E1 component subunit beta: bkdAB (BANAU_2384).
  2-(alpha-Hydroxypropyl)thiamine diphosphate + Enzyme N6-(lipoyl)lysine <=> Enzyme N6-(S-propyldihydrolipoyl)lysine + Thiamin diphosphate (R10997, EC 1.2.4.4). Catalysed by 2-oxoisovalerate dehydrogenase E1 component subunit alpha: bkdAA; 2-oxoisovalerate dehydrogenase E1 component subunit beta: bkdAB.
  Enzyme N6-(S-propyldihydrolipoyl)lysine => Enzyme N6-(dihydrolipoyl)lysine + Propanoyl-CoA. Propanoyl-CoA + Enzyme N6-(dihydrolipoyl)lysine <=> CoA + Enzyme N6-(S-propyldihydrolipoyl)lysine (R10998, EC 2.3.1.168). Catalysed by 2-oxoisovalerate dehydrogenase E2 component (dihydrolipoyl transacylase): bkdB (BANAU_2383).
  Enzyme N6-(dihydrolipoyl)lysine => Enzyme N6-(lipoyl)lysine. Enzyme N6-(dihydrolipoyl)lysine + NAD+ <=> Enzyme N6-(lipoyl)lysine + NADH + H+ (R07618, EC 1.8.1.4). Catalysed by dihydrolipoyl dehydrogenase: BANAU_2386, pdhD (BANAU_1382), acoL (BANAU_0752).
  Propanoate <=> Propanoyl phosphate. ATP + Propanoate <=> ADP + Propanoyl phosphate (R01353, EC 2.7.2.1). Catalysed by acetate kinase: ackA (BANAU_2858).
  Propenoyl-CoA => Propanoyl-CoA. Propanoyl-CoA + NADP+ <=> Propenoyl-CoA + NADPH + H+ (R00919, EC 1.3.1.-). Catalysed by acrylyl-CoA reductase (NADPH): yhfP (BANAU_0546).
  beta-Alanine <=> 3-Oxopropanoate. beta-Alanine + 2-Oxoglutarate <=> 3-Oxopropanoate + L-Glutamate (R00908, EC 2.6.1.19). Catalysed by 4-aminobutyrate aminotransferase / (S)-3-amino-2-methylpropionate transaminase / 5-aminovalerate transaminase: gabT (BANAU_0351).
  Acetyl-CoA => Malonyl-CoA. ATP + Acetyl-CoA + HCO3- <=> ADP + Orthophosphate + Malonyl-CoA (R00742, EC 6.4.1.2). Catalysed by acetyl-CoA carboxylase, biotin carboxylase subunit: accC (BANAU_2420), yngH (BANAU_1962); acetyl-CoA carboxylase carboxyl transferase subunit alpha: accA (BANAU_2842); acetyl-CoA carboxylase carboxyl transferase subunit beta: accD (BANAU_2843); acetyl-CoA carboxylase biotin carboxyl carrier protein: accB (BANAU_2421), pcb_1 (BANAU_1961).
  (S)-Methylmalonate semialdehyde => Propanoyl-CoA. (S)-Methylmalonate semialdehyde + CoA + NAD+ <=> Propanoyl-CoA + CO2 + NADH + H+ (R00935, EC 1.2.1.27). Catalysed by malonate-semialdehyde dehydrogenase (acetylating) / methylmalonate-semialdehyde dehydrogenase: iolA.
  Succinate <=> Succinyl-CoA. ATP + Succinate + CoA <=> ADP + Orthophosphate + Succinyl-CoA (R00405, EC 6.2.1.5). Catalysed by succinyl-CoA synthetase alpha subunit: sucD (BANAU_1563); succinyl-CoA synthetase beta subunit: sucC (BANAU_1562).
  2-Hydroxybutanoic acid <=> 2-Oxobutanoate. 2-Hydroxybutanoic acid + NAD+ <=> 2-Oxobutanoate + NADH + H+ (R01000, EC 1.1.1.27). Catalysed by L-lactate dehydrogenase: ldh (BANAU_0271).
  Glycerone phosphate => Methylglyoxal. Glycerone phosphate <=> Methylglyoxal + Orthophosphate (R01016, EC 4.2.3.3). Catalysed by methylglyoxal synthase: mgsA (BANAU_2214).
  Hydroxyacetone => Propane-1,2-diol. Propane-1,2-diol + NAD+ <=> Hydroxyacetone + NADH + H+ (R10717, EC 1.1.1.6). Catalysed by glycerol dehydrogenase: gldA (BANAU_0519).
  (S)-Lactaldehyde <=> Methylglyoxal. (S)-Lactaldehyde + NADP+ <=> Methylglyoxal + NADPH + H+ (R02260, EC 1.1.1.283). Catalysed by methylglyoxal/glyoxal reductase: yvgN (BANAU_3247), ytbE (BANAU_2824).
  (S)-Lactaldehyde <=> Methylglyoxal. (S)-Lactaldehyde + NAD+ <=> Methylglyoxal + NADH + H+ (R10715, EC 1.1.1.6). Catalysed by glycerol dehydrogenase: gldA.

Modules complete in this genome:
  Methylcitrate cycle (M00982)
